# Sulfur metabolism - Owariibacterium komagatae
KEGG pathway oko00920
Organism: Owariibacterium komagatae (Prokaryotes > Bacteria > Clostridia > Owariibacterium)
Projected from a reference pathway through KEGG orthologs, so not all of it need apply to this organism.
Only part of this genome's gene assignments is listed here.
Class: Metabolism > Energy metabolism

[Cysteine biosynthesis, serine => cysteine (module M00021, complete in this genome)]
1. L-Serine => O-Acetyl-L-serine. L-Serine + Acetyl-CoA <=> O-Acetyl-L-serine + CoA (R00586, EC 2.3.1.30). Catalysed by serine O-acetyltransferase: cysE (Ruko_23160).
2. O-Acetyl-L-serine + Hydrogen sulfide => L-Cysteine. O-Acetyl-L-serine + Hydrogen sulfide <=> L-Cysteine + Acetate (R00897, EC 2.5.1.47). Catalysed by cysteine synthase: cysK_1 (Ruko_07210), cysK_2 (Ruko_19790), cysK_3 (Ruko_32320).

[Further reactions]
L-Homoserine => O-Succinyl-L-homoserine. Succinyl-CoA + L-Homoserine <=> CoA + O-Succinyl-L-homoserine (R01777, EC 2.3.1.46). Catalysed by homoserine O-succinyltransferase/O-acetyltransferase: metA (Ruko_24260).

[Modules complete in this genome]
Cysteine biosynthesis, serine => cysteine (M00021)
